A KEGG organism pathway
Organism: Methylosinus sp. C49 (Prokaryotes > Bacteria > Alphaproteobacteria > Methylosinus)
Projected from a reference pathway through KEGG orthologs, so not all of it need apply to this organism.

[Reactions]
* di-trans,poly-cis-Undecaprenyl diphosphate => di-trans,poly-cis-Undecaprenyl phosphate. di-trans,poly-cis-Undecaprenyl diphosphate + H2O <=> di-trans,poly-cis-Undecaprenyl phosphate + Orthophosphate (R05627, EC 3.6.1.27). Catalysed by undecaprenyl-diphosphatase: uppP (MSC49_07660).
* N-Acetyl-alpha-D-glucosaminyl-diphospho-ditrans,octacis-undecaprenol + UDP-N-acetyl-D-mannosamine => N-Acetyl-beta-D-mannosaminyl-(1->4)-N-acetyl-alpha-D-glucosaminyl-diphospho-ditrans,octacis-undecaprenol. UDP-N-acetyl-D-mannosamine + N-Acetyl-alpha-D-glucosaminyl-diphospho-ditrans,octacis-undecaprenol <=> N-Acetyl-beta-D-mannosaminyl-(1->4)-N-acetyl-alpha-D-glucosaminyl-diphospho-ditrans,octacis-undecaprenol + UDP (R06129, EC 2.4.1.187). Catalysed by N-acetylglucosaminyldiphosphoundecaprenol N-acetyl-beta-D-mannosaminyltransferase: exoT (MSC49_35560).

Name of this pathway: Teichoic acid biosynthesis - Methylosinus sp. C49
KEGG pathway mecq00552
Class: Metabolism > Glycan biosynthesis and metabolism
